A KEGG organism pathway
Organism: Esox lucius (northern pike) (Eukaryotes > Animals > Fishes > other Teleostei)
Genes are placed on KEGG's reference pathway by orthology. The organism may not use every step.

## Genes
zgc:153031 (105018154): dihydrofolate reductase [K00287; EC 1.5.1.3]
dhfr (105025402): dihydrofolate reductase [K00287; EC 1.5.1.3]
mthfd1b (105015635): methylenetetrahydrofolate dehydrogenase (NADP+) / methenyltetrahydrofolate cyclohydrolase / formyltetrahydrofolate synthetase [K00288; EC 1.5.1.5, 3.5.4.9, 6.3.4.3]
105021712: methylenetetrahydrofolate dehydrogenase (NADP+) / methenyltetrahydrofolate cyclohydrolase / formyltetrahydrofolate synthetase [K00288; EC 1.5.1.5, 3.5.4.9, 6.3.4.3]
bhmt (105015174): betaine-homocysteine S-methyltransferase [K00544; EC 2.1.1.5]
zgc:172121 (105011332): homocysteine S-methyltransferase 1-like [K00547; EC 2.1.1.10]
mtr (105025299): methionine synthase [K00548; EC 2.1.1.13]
tyms (105019340): thymidylate synthase [K00560; EC 2.1.1.45]
shmt2 (105006194): serine hydroxymethyltransferase, mitochondrial [K00600; EC 2.1.2.1]
shmt1 (105030481): serine hydroxymethyltransferase, cytosolic [K00600; EC 2.1.2.1]
105014148: folylpolyglutamate synthase [K01930; EC 6.3.2.17]
fpgs (105021791): folylpolyglutamate synthase [K01930; EC 6.3.2.17]
mthfs (105014453): 5-formyltetrahydrofolate cyclo-ligase [K01934; EC 6.3.3.2]
abcc1 (105008982): multidrug resistance-associated protein 1 [K05665; EC 7.6.2.3]
105008983: multidrug resistance-associated protein 1 isoform X2 [K05665; EC 7.6.2.3]
abcc6a (105012221): multidrug resistance-associated protein 1 [K05665; EC 7.6.2.3]
abcc2 (105005797): canalicular multispecific organic anion transporter 1 [K05666]
abcc3 (105025053): canalicular multispecific organic anion transporter 2 isoform X1 [K05667]
wu:fb13g09 (105025812): multidrug resistance-associated protein 5 isoform X2 [K05668]
abcc5 (105029780): multidrug resistance-associated protein 5 [K05668]
abcc4 (105019988): multidrug resistance-associated protein 4 [K05673]
105024743: multidrug resistance-associated protein 4-like isoform X1 [K05673]
abcg2b (105007300): ATP-binding cassette sub-family G member 2 isoform X1 [K05681]
abcg2d (105020967): ATP-binding cassette sub-family G member 2 isoform X1 [K05681]
105031516: ATP-binding cassette sub-family G member 2 [K05681]
slc22a6l (105010906): solute carrier family 22 member 6 [K08203]
folr (105024055): folate receptor gamma [K13649]
rtbdn (105028342): riboflavin-binding protein [K13649]
slco2b1 (105023947): solute carrier organic anion transporter family member 2B1 [K14352]
slc19a1 (105019760): folate transporter 1 [K14609]
slc46a1 (105007880): proton-coupled folate transporter [K14613]
zgc:174356 (105015469): proton-coupled folate transporter [K14613]
mthfr (105013771): methylenetetrahydrofolate reductase (NADPH) [K25004; EC 1.5.1.53]

Name of this pathway: Folate transport and metabolism - Esox lucius (northern pike)
KEGG pathway els04981
Class: Organismal Systems > Digestive system
